Regulon: ONIVA01G04630 targets (part 1 of 7)
Species: Oryza nivara
Database: PlantRegMap
Method: promoter scan with the factor's binding motif, no further support

Genes with the motif in their promoter (14549):
EPlONIG00000000027 EPlONIG00000000039 EPlONIG00000000040 EPlONIG00000000042 EPlONIG00000000043 EPlONIG00000000044 EPlONIG00000000055 EPlONIG00000000056 EPlONIG00000000064 EPlONIG00000000080 EPlONIG00000000088 EPlONIG00000000090 EPlONIG00000000101 EPlONIG00000000126 EPlONIG00000000127 EPlONIG00000000129 EPlONIG00000000140 EPlONIG00000000192 EPlONIG00000000205 EPlONIG00000000208 EPlONIG00000000212 EPlONIG00000000222 EPlONIG00000000233 EPlONIG00000000239 EPlONIG00000000247
EPlONIG00000000261 EPlONIG00000000299 EPlONIG00000000309 EPlONIG00000000328 EPlONIG00000000329 EPlONIG00000000342 EPlONIG00000000361 EPlONIG00000000362 EPlONIG00000000407 EPlONIG00000000443 EPlONIG00000000470 EPlONIG00000000478 EPlONIG00000000479 EPlONIG00000000485 EPlONIG00000000503 EPlONIG00000000517 EPlONIG00000000534 EPlONIG00000000539 EPlONIG00000000545 EPlONIG00000000551 EPlONIG00000000577 EPlONIG00000000600 EPlONIG00000000625 EPlONIG00000000630 EPlONIG00000000632
EPlONIG00000000687 EPlONIG00000000696 EPlONIG00000000707 EPlONIG00000000728 EPlONIG00000000730 EPlONIG00000000743 EPlONIG00000000761 EPlONIG00000000766 EPlONIG00000000773 EPlONIG00000000774 EPlONIG00000000797 EPlONIG00000000800 EPlONIG00000000801 EPlONIG00000000802 EPlONIG00000000807 EPlONIG00000000850 EPlONIG00000000859 EPlONIG00000000860 EPlONIG00000000861 EPlONIG00000000868 EPlONIG00000000874 EPlONIG00000000883 EPlONIG00000000892 EPlONIG00000000911 EPlONIG00000000912
EPlONIG00000000918 EPlONIG00000000919 EPlONIG00000000933 EPlONIG00000000934 EPlONIG00000000942 EPlONIG00000000943 EPlONIG00000000944 EPlONIG00000000945 EPlONIG00000000960 EPlONIG00000000967 EPlONIG00000000968 EPlONIG00000000989 EPlONIG00000001013 EPlONIG00000001015 EPlONIG00000001016 EPlONIG00000001032 EPlONIG00000001068 EPlONIG00000001072 EPlONIG00000001073 EPlONIG00000001079 EPlONIG00000001100 EPlONIG00000001117 EPlONIG00000001141 EPlONIG00000001143 EPlONIG00000001144
EPlONIG00000001154 EPlONIG00000001170 EPlONIG00000001177 EPlONIG00000001182 EPlONIG00000001191 EPlONIG00000001195 EPlONIG00000001231 EPlONIG00000001247 EPlONIG00000001251 EPlONIG00000001288 EPlONIG00000001301 EPlONIG00000001315 EPlONIG00000001320 EPlONIG00000001321 EPlONIG00000001327 EPlONIG00000001333 EPlONIG00000001335 EPlONIG00000001349 EPlONIG00000001363 EPlONIG00000001376 EPlONIG00000001389 EPlONIG00000001402 EPlONIG00000001404 EPlONIG00000001405 EPlONIG00000001442
EPlONIG00000001477 EPlONIG00000001491 EPlONIG00000001504 EPlONIG00000001509 EPlONIG00000001518 EPlONIG00000001520 EPlONIG00000001525 EPlONIG00000001543 EPlONIG00000001544 EPlONIG00000001560 EPlONIG00000001563 EPlONIG00000001625 EPlONIG00000001630 EPlONIG00000001649 EPlONIG00000001668 EPlONIG00000001670 EPlONIG00000001681 EPlONIG00000001685 EPlONIG00000001698 EPlONIG00000001701 EPlONIG00000001703 EPlONIG00000001705 EPlONIG00000001706 EPlONIG00000001712 EPlONIG00000001713
EPlONIG00000001720 EPlONIG00000001731 EPlONIG00000001733 EPlONIG00000001744 EPlONIG00000001751 EPlONIG00000001765 EPlONIG00000001770 EPlONIG00000001819 EPlONIG00000001821 EPlONIG00000001824 EPlONIG00000001830 EPlONIG00000001841 EPlONIG00000001846 EPlONIG00000001857 EPlONIG00000001861 EPlONIG00000001879 EPlONIG00000001886 EPlONIG00000001895 EPlONIG00000001897 EPlONIG00000001932 EPlONIG00000001946 EPlONIG00000001957 ONIVA01G00090 ONIVA01G00150 ONIVA01G00200
ONIVA01G00230 ONIVA01G00340 ONIVA01G00350 ONIVA01G00390 ONIVA01G00420 ONIVA01G00430 ONIVA01G00440 ONIVA01G00470 ONIVA01G00480 ONIVA01G00490 ONIVA01G00500 ONIVA01G00520 ONIVA01G00570 ONIVA01G00590 ONIVA01G00620 ONIVA01G00630 ONIVA01G00660 ONIVA01G00700 ONIVA01G00720 ONIVA01G00740 ONIVA01G00800 ONIVA01G00810 ONIVA01G00830 ONIVA01G00840 ONIVA01G00860
ONIVA01G00870 ONIVA01G00890 ONIVA01G00900 ONIVA01G00910 ONIVA01G00980 ONIVA01G01010 ONIVA01G01100 ONIVA01G01170 ONIVA01G01240 ONIVA01G01260 ONIVA01G01310 ONIVA01G01350 ONIVA01G01360 ONIVA01G01420 ONIVA01G01480 ONIVA01G01490 ONIVA01G01500 ONIVA01G01540 ONIVA01G01580 ONIVA01G01620 ONIVA01G01660 ONIVA01G01690 ONIVA01G01730 ONIVA01G01770 ONIVA01G01800
ONIVA01G01810 ONIVA01G01840 ONIVA01G01910 ONIVA01G01940 ONIVA01G01950 ONIVA01G01980 ONIVA01G02030 ONIVA01G02050 ONIVA01G02110 ONIVA01G02120 ONIVA01G02140 ONIVA01G02160 ONIVA01G02170 ONIVA01G02260 ONIVA01G02270 ONIVA01G02300 ONIVA01G02310 ONIVA01G02320 ONIVA01G02400 ONIVA01G02470 ONIVA01G02490 ONIVA01G02510 ONIVA01G02520 ONIVA01G02530 ONIVA01G02550
ONIVA01G02570 ONIVA01G02590 ONIVA01G02600 ONIVA01G02630 ONIVA01G02730 ONIVA01G02790 ONIVA01G02800 ONIVA01G02810 ONIVA01G02830 ONIVA01G02840 ONIVA01G02880 ONIVA01G02890 ONIVA01G02900 ONIVA01G02920 ONIVA01G02930 ONIVA01G02940 ONIVA01G02950 ONIVA01G02960 ONIVA01G02990 ONIVA01G03020 ONIVA01G03030 ONIVA01G03040 ONIVA01G03070 ONIVA01G03080 ONIVA01G03110
ONIVA01G03120 ONIVA01G03170 ONIVA01G03190 ONIVA01G03200 ONIVA01G03210 ONIVA01G03310 ONIVA01G03320 ONIVA01G03330 ONIVA01G03350 ONIVA01G03370 ONIVA01G03390 ONIVA01G03420 ONIVA01G03430 ONIVA01G03450 ONIVA01G03460 ONIVA01G03490 ONIVA01G03530 ONIVA01G03620 ONIVA01G03650 ONIVA01G03670 ONIVA01G03680 ONIVA01G03690 ONIVA01G03720 ONIVA01G03760 ONIVA01G03770
ONIVA01G03780 ONIVA01G03790 ONIVA01G03840 ONIVA01G03850 ONIVA01G03860 ONIVA01G03870 ONIVA01G03880 ONIVA01G03910 ONIVA01G03920 ONIVA01G03940 ONIVA01G03980 ONIVA01G04030 ONIVA01G04050 ONIVA01G04060 ONIVA01G04080 ONIVA01G04090 ONIVA01G04100 ONIVA01G04110 ONIVA01G04120 ONIVA01G04130 ONIVA01G04150 ONIVA01G04160 ONIVA01G04170 ONIVA01G04180 ONIVA01G04200
ONIVA01G04210 ONIVA01G04260 ONIVA01G04270 ONIVA01G04290 ONIVA01G04320 ONIVA01G04330 ONIVA01G04360 ONIVA01G04370 ONIVA01G04380 ONIVA01G04400 ONIVA01G04440 ONIVA01G04470 ONIVA01G04480 ONIVA01G04530 ONIVA01G04550 ONIVA01G04560 ONIVA01G04590 ONIVA01G04620 ONIVA01G04630 ONIVA01G04670 ONIVA01G04680 ONIVA01G04730 ONIVA01G04800 ONIVA01G04810 ONIVA01G04820
ONIVA01G04870 ONIVA01G04930 ONIVA01G04940 ONIVA01G04950 ONIVA01G04970 ONIVA01G05030 ONIVA01G05050 ONIVA01G05070 ONIVA01G05080 ONIVA01G05110 ONIVA01G05120 ONIVA01G05160 ONIVA01G05170 ONIVA01G05200 ONIVA01G05210 ONIVA01G05230 ONIVA01G05240 ONIVA01G05280 ONIVA01G05290 ONIVA01G05330 ONIVA01G05380 ONIVA01G05390 ONIVA01G05400 ONIVA01G05420 ONIVA01G05470
ONIVA01G05520 ONIVA01G05540 ONIVA01G05560 ONIVA01G05570 ONIVA01G05590 ONIVA01G05600 ONIVA01G05630 ONIVA01G05660 ONIVA01G05690 ONIVA01G05730 ONIVA01G05760 ONIVA01G05800 ONIVA01G05820 ONIVA01G05840 ONIVA01G05870 ONIVA01G05880 ONIVA01G05900 ONIVA01G05910 ONIVA01G05920 ONIVA01G05930 ONIVA01G05940 ONIVA01G05950 ONIVA01G05960 ONIVA01G05980 ONIVA01G05990
ONIVA01G06000 ONIVA01G06030 ONIVA01G06040 ONIVA01G06060 ONIVA01G06110 ONIVA01G06130 ONIVA01G06160 ONIVA01G06180 ONIVA01G06200 ONIVA01G06210 ONIVA01G06220 ONIVA01G06230 ONIVA01G06240 ONIVA01G06250 ONIVA01G06260 ONIVA01G06270 ONIVA01G06290 ONIVA01G06300 ONIVA01G06340 ONIVA01G06350 ONIVA01G06370 ONIVA01G06380 ONIVA01G06390 ONIVA01G06420 ONIVA01G06440
ONIVA01G06460 ONIVA01G06480 ONIVA01G06490 ONIVA01G06500 ONIVA01G06510 ONIVA01G06530 ONIVA01G06540 ONIVA01G06560 ONIVA01G06630 ONIVA01G06670 ONIVA01G06710 ONIVA01G06760 ONIVA01G06770 ONIVA01G06800 ONIVA01G06840 ONIVA01G06850 ONIVA01G06860 ONIVA01G06880 ONIVA01G06900 ONIVA01G06930 ONIVA01G06940 ONIVA01G06950 ONIVA01G06960 ONIVA01G06970 ONIVA01G07000
ONIVA01G07040 ONIVA01G07050 ONIVA01G07070 ONIVA01G07080 ONIVA01G07090 ONIVA01G07130 ONIVA01G07180 ONIVA01G07200 ONIVA01G07220 ONIVA01G07230 ONIVA01G07240 ONIVA01G07250 ONIVA01G07270 ONIVA01G07280 ONIVA01G07290 ONIVA01G07400 ONIVA01G07430 ONIVA01G07440 ONIVA01G07480 ONIVA01G07510 ONIVA01G07520 ONIVA01G07530 ONIVA01G07550 ONIVA01G07580 ONIVA01G07630
ONIVA01G07650 ONIVA01G07660 ONIVA01G07670 ONIVA01G07700 ONIVA01G07730 ONIVA01G07740 ONIVA01G07750 ONIVA01G07760 ONIVA01G07770 ONIVA01G07820 ONIVA01G07900 ONIVA01G07910 ONIVA01G07920 ONIVA01G07930 ONIVA01G07940 ONIVA01G07950 ONIVA01G07970 ONIVA01G07980 ONIVA01G07990 ONIVA01G08010 ONIVA01G08030 ONIVA01G08050 ONIVA01G08060 ONIVA01G08080 ONIVA01G08100
ONIVA01G08110 ONIVA01G08140 ONIVA01G08160 ONIVA01G08170 ONIVA01G08180 ONIVA01G08190 ONIVA01G08220 ONIVA01G08230 ONIVA01G08240 ONIVA01G08260 ONIVA01G08270 ONIVA01G08300 ONIVA01G08340 ONIVA01G08350 ONIVA01G08360 ONIVA01G08370 ONIVA01G08400 ONIVA01G08420 ONIVA01G08450 ONIVA01G08460 ONIVA01G08480 ONIVA01G08490 ONIVA01G08510 ONIVA01G08530 ONIVA01G08540
ONIVA01G08560 ONIVA01G08580 ONIVA01G08590 ONIVA01G08610 ONIVA01G08630 ONIVA01G08640 ONIVA01G08710 ONIVA01G08720 ONIVA01G08730 ONIVA01G08810 ONIVA01G08830 ONIVA01G08840 ONIVA01G08860 ONIVA01G08870 ONIVA01G08880 ONIVA01G08910 ONIVA01G08950 ONIVA01G08990 ONIVA01G09040 ONIVA01G09060 ONIVA01G09110 ONIVA01G09150 ONIVA01G09160 ONIVA01G09250 ONIVA01G09340
ONIVA01G09370 ONIVA01G09400 ONIVA01G09410 ONIVA01G09420 ONIVA01G09460 ONIVA01G09470 ONIVA01G09540 ONIVA01G09550 ONIVA01G09570 ONIVA01G09580 ONIVA01G09590 ONIVA01G09640 ONIVA01G09650 ONIVA01G09670 ONIVA01G09680 ONIVA01G09690 ONIVA01G09730 ONIVA01G09780 ONIVA01G09790 ONIVA01G09800 ONIVA01G09820 ONIVA01G09850 ONIVA01G09860 ONIVA01G09880 ONIVA01G09900
ONIVA01G09950 ONIVA01G09980 ONIVA01G10010 ONIVA01G10020 ONIVA01G10030 ONIVA01G10040 ONIVA01G10050 ONIVA01G10060 ONIVA01G10070 ONIVA01G10080 ONIVA01G10120 ONIVA01G10160 ONIVA01G10180 ONIVA01G10190 ONIVA01G10200 ONIVA01G10230 ONIVA01G10290 ONIVA01G10380 ONIVA01G10430 ONIVA01G10460 ONIVA01G10470 ONIVA01G10530 ONIVA01G10550 ONIVA01G10590 ONIVA01G10600
ONIVA01G10620 ONIVA01G10640 ONIVA01G10660 ONIVA01G10670 ONIVA01G10680 ONIVA01G10690 ONIVA01G10700 ONIVA01G10740 ONIVA01G10800 ONIVA01G10810 ONIVA01G10840 ONIVA01G10900 ONIVA01G10910 ONIVA01G10930 ONIVA01G10940 ONIVA01G10960 ONIVA01G10980 ONIVA01G11030 ONIVA01G11040 ONIVA01G11050 ONIVA01G11140 ONIVA01G11150 ONIVA01G11170 ONIVA01G11200 ONIVA01G11220
ONIVA01G11250 ONIVA01G11270 ONIVA01G11280 ONIVA01G11290 ONIVA01G11360 ONIVA01G11420 ONIVA01G11430 ONIVA01G11460 ONIVA01G11470 ONIVA01G11480 ONIVA01G11490 ONIVA01G11500 ONIVA01G11520 ONIVA01G11560 ONIVA01G11570 ONIVA01G11590 ONIVA01G11630 ONIVA01G11640 ONIVA01G11660 ONIVA01G11670 ONIVA01G11680 ONIVA01G11690 ONIVA01G11740 ONIVA01G11750 ONIVA01G11760
ONIVA01G11800 ONIVA01G11810 ONIVA01G11820 ONIVA01G11850 ONIVA01G11860 ONIVA01G11880 ONIVA01G11960 ONIVA01G11980 ONIVA01G11990 ONIVA01G12000 ONIVA01G12010 ONIVA01G12020 ONIVA01G12030 ONIVA01G12060 ONIVA01G12100 ONIVA01G12110 ONIVA01G12160 ONIVA01G12180 ONIVA01G12190 ONIVA01G12200 ONIVA01G12210 ONIVA01G12220 ONIVA01G12230 ONIVA01G12260 ONIVA01G12350
ONIVA01G12370 ONIVA01G12390 ONIVA01G12400 ONIVA01G12410 ONIVA01G12430 ONIVA01G12440 ONIVA01G12460 ONIVA01G12470 ONIVA01G12490 ONIVA01G12520 ONIVA01G12540 ONIVA01G12630 ONIVA01G12660 ONIVA01G12670 ONIVA01G12690 ONIVA01G12700 ONIVA01G12710 ONIVA01G12750 ONIVA01G12760 ONIVA01G12770 ONIVA01G12790 ONIVA01G12800 ONIVA01G12810 ONIVA01G12840 ONIVA01G12870
ONIVA01G12930 ONIVA01G12940 ONIVA01G12950 ONIVA01G12960 ONIVA01G12970 ONIVA01G12990 ONIVA01G13010 ONIVA01G13020 ONIVA01G13040 ONIVA01G13060 ONIVA01G13070 ONIVA01G13080 ONIVA01G13120 ONIVA01G13130 ONIVA01G13150 ONIVA01G13180 ONIVA01G13190 ONIVA01G13200 ONIVA01G13240 ONIVA01G13290 ONIVA01G13320 ONIVA01G13350 ONIVA01G13360 ONIVA01G13370 ONIVA01G13380
ONIVA01G13400 ONIVA01G13430 ONIVA01G13450 ONIVA01G13480 ONIVA01G13490 ONIVA01G13500 ONIVA01G13510 ONIVA01G13520 ONIVA01G13540 ONIVA01G13560 ONIVA01G13580 ONIVA01G13590 ONIVA01G13610 ONIVA01G13640 ONIVA01G13670 ONIVA01G13720 ONIVA01G13750 ONIVA01G13770 ONIVA01G13780 ONIVA01G13800 ONIVA01G13810 ONIVA01G13820 ONIVA01G13830 ONIVA01G13840 ONIVA01G13860
ONIVA01G13870 ONIVA01G13880 ONIVA01G13910 ONIVA01G13930 ONIVA01G13940 ONIVA01G13980 ONIVA01G14000 ONIVA01G14010 ONIVA01G14050 ONIVA01G14070 ONIVA01G14090 ONIVA01G14110 ONIVA01G14140 ONIVA01G14160 ONIVA01G14180 ONIVA01G14210 ONIVA01G14220 ONIVA01G14230 ONIVA01G14250 ONIVA01G14310 ONIVA01G14340 ONIVA01G14350 ONIVA01G14410 ONIVA01G14420 ONIVA01G14510
ONIVA01G14550 ONIVA01G14590 ONIVA01G14790 ONIVA01G14800 ONIVA01G14820 ONIVA01G14830 ONIVA01G14840 ONIVA01G14850 ONIVA01G14890 ONIVA01G14910 ONIVA01G14920 ONIVA01G14960 ONIVA01G14990 ONIVA01G15000 ONIVA01G15080 ONIVA01G15090 ONIVA01G15110 ONIVA01G15140 ONIVA01G15170 ONIVA01G15180 ONIVA01G15190 ONIVA01G15280 ONIVA01G15290 ONIVA01G15340 ONIVA01G15350
ONIVA01G15390 ONIVA01G15400 ONIVA01G15410 ONIVA01G15440 ONIVA01G15500 ONIVA01G15520 ONIVA01G15550 ONIVA01G15590 ONIVA01G15620 ONIVA01G15630 ONIVA01G15660 ONIVA01G15720 ONIVA01G15780 ONIVA01G15810 ONIVA01G15820 ONIVA01G15830 ONIVA01G15860 ONIVA01G15870 ONIVA01G15900 ONIVA01G15920 ONIVA01G16020 ONIVA01G16030 ONIVA01G16070 ONIVA01G16080 ONIVA01G16110
ONIVA01G16120 ONIVA01G16140 ONIVA01G16180 ONIVA01G16190 ONIVA01G16220 ONIVA01G16250 ONIVA01G16300 ONIVA01G16310 ONIVA01G16320 ONIVA01G16340 ONIVA01G16360 ONIVA01G16380 ONIVA01G16390 ONIVA01G16410 ONIVA01G16420 ONIVA01G16440 ONIVA01G16460 ONIVA01G16470 ONIVA01G16480 ONIVA01G16510 ONIVA01G16540 ONIVA01G16550 ONIVA01G16590 ONIVA01G16680 ONIVA01G16710
ONIVA01G16720 ONIVA01G16730 ONIVA01G16800 ONIVA01G16810 ONIVA01G16830 ONIVA01G16840 ONIVA01G16880 ONIVA01G16900 ONIVA01G16910 ONIVA01G16930 ONIVA01G16940 ONIVA01G16960 ONIVA01G16980 ONIVA01G17010 ONIVA01G17020 ONIVA01G17110 ONIVA01G17120 ONIVA01G17150 ONIVA01G17160 ONIVA01G17200 ONIVA01G17250 ONIVA01G17290 ONIVA01G17350 ONIVA01G17380 ONIVA01G17410
ONIVA01G17450 ONIVA01G17470 ONIVA01G17520 ONIVA01G17530 ONIVA01G17540 ONIVA01G17630 ONIVA01G17640 ONIVA01G17660 ONIVA01G17670 ONIVA01G17700 ONIVA01G17710 ONIVA01G17720 ONIVA01G17740 ONIVA01G17760 ONIVA01G17860 ONIVA01G17870 ONIVA01G17890 ONIVA01G17910 ONIVA01G17950 ONIVA01G17970 ONIVA01G17980 ONIVA01G18000 ONIVA01G18010 ONIVA01G18050 ONIVA01G18060
ONIVA01G18090 ONIVA01G18110 ONIVA01G18200 ONIVA01G18290 ONIVA01G18350 ONIVA01G18410 ONIVA01G18440 ONIVA01G18460 ONIVA01G18490 ONIVA01G18500 ONIVA01G18520 ONIVA01G18590 ONIVA01G18610 ONIVA01G18640 ONIVA01G18650 ONIVA01G18660 ONIVA01G18680 ONIVA01G18710 ONIVA01G18760 ONIVA01G18820 ONIVA01G18830 ONIVA01G18850 ONIVA01G18870 ONIVA01G18880 ONIVA01G18900
ONIVA01G18910 ONIVA01G18940 ONIVA01G18950 ONIVA01G18960 ONIVA01G18990 ONIVA01G19000 ONIVA01G19030 ONIVA01G19070 ONIVA01G19080 ONIVA01G19210 ONIVA01G19290 ONIVA01G19300 ONIVA01G19330 ONIVA01G19350 ONIVA01G19360 ONIVA01G19400 ONIVA01G19440 ONIVA01G19460 ONIVA01G19470 ONIVA01G19480 ONIVA01G19500 ONIVA01G19510 ONIVA01G19530 ONIVA01G19570 ONIVA01G19630
ONIVA01G19650 ONIVA01G19750 ONIVA01G19780 ONIVA01G19790 ONIVA01G19800 ONIVA01G19830 ONIVA01G19890 ONIVA01G20010 ONIVA01G20050 ONIVA01G20060 ONIVA01G20080 ONIVA01G20120 ONIVA01G20210 ONIVA01G20230 ONIVA01G20270 ONIVA01G20280 ONIVA01G20320 ONIVA01G20340 ONIVA01G20350 ONIVA01G20360 ONIVA01G20380 ONIVA01G20390 ONIVA01G20400 ONIVA01G20430 ONIVA01G20460
ONIVA01G20510 ONIVA01G20530 ONIVA01G20540 ONIVA01G20580 ONIVA01G20590 ONIVA01G20630 ONIVA01G20640 ONIVA01G20660 ONIVA01G20680 ONIVA01G20690 ONIVA01G20700 ONIVA01G20710 ONIVA01G20790 ONIVA01G20810 ONIVA01G20830 ONIVA01G20840 ONIVA01G20860 ONIVA01G20870 ONIVA01G20890 ONIVA01G20910 ONIVA01G20930 ONIVA01G20940 ONIVA01G20980 ONIVA01G21020 ONIVA01G21030
ONIVA01G21040 ONIVA01G21050 ONIVA01G21100 ONIVA01G21160 ONIVA01G21200 ONIVA01G21210 ONIVA01G21230 ONIVA01G21320 ONIVA01G21330 ONIVA01G21360 ONIVA01G21370 ONIVA01G21400 ONIVA01G21450 ONIVA01G21460 ONIVA01G21470 ONIVA01G21480 ONIVA01G21490 ONIVA01G21500 ONIVA01G21520 ONIVA01G21560 ONIVA01G21570 ONIVA01G21580 ONIVA01G21590 ONIVA01G21630 ONIVA01G21640
ONIVA01G21650 ONIVA01G21670 ONIVA01G21680 ONIVA01G21690 ONIVA01G21710 ONIVA01G21720 ONIVA01G21730 ONIVA01G21740 ONIVA01G21770 ONIVA01G21780 ONIVA01G21790 ONIVA01G21810 ONIVA01G21890 ONIVA01G21910 ONIVA01G21930 ONIVA01G21940 ONIVA01G21970 ONIVA01G22000 ONIVA01G22040 ONIVA01G22050 ONIVA01G22120 ONIVA01G22140 ONIVA01G22160 ONIVA01G22170 ONIVA01G22180
ONIVA01G22190 ONIVA01G22210 ONIVA01G22260 ONIVA01G22270 ONIVA01G22280 ONIVA01G22370 ONIVA01G22390 ONIVA01G22400 ONIVA01G22440 ONIVA01G22450 ONIVA01G22470 ONIVA01G22480 ONIVA01G22490 ONIVA01G22540 ONIVA01G22550 ONIVA01G22600 ONIVA01G22620 ONIVA01G22630 ONIVA01G22640 ONIVA01G22650 ONIVA01G22690 ONIVA01G22720 ONIVA01G22730 ONIVA01G22750 ONIVA01G22770
ONIVA01G22790 ONIVA01G22810 ONIVA01G22820 ONIVA01G22840 ONIVA01G22850 ONIVA01G22890 ONIVA01G22950 ONIVA01G23000 ONIVA01G23020 ONIVA01G23090 ONIVA01G23110 ONIVA01G23120 ONIVA01G23130 ONIVA01G23170 ONIVA01G23190 ONIVA01G23200 ONIVA01G23240 ONIVA01G23260 ONIVA01G23340 ONIVA01G23360 ONIVA01G23400 ONIVA01G23450 ONIVA01G23470 ONIVA01G23500 ONIVA01G23540
ONIVA01G23560 ONIVA01G23590 ONIVA01G23600 ONIVA01G23610 ONIVA01G23640 ONIVA01G23670 ONIVA01G23690 ONIVA01G23710 ONIVA01G23750 ONIVA01G23760 ONIVA01G23770 ONIVA01G23790 ONIVA01G23800 ONIVA01G23810 ONIVA01G23850 ONIVA01G23860 ONIVA01G23870 ONIVA01G23880 ONIVA01G23900 ONIVA01G23910 ONIVA01G23920 ONIVA01G23930 ONIVA01G23940 ONIVA01G23960 ONIVA01G23980
ONIVA01G24020 ONIVA01G24050 ONIVA01G24060 ONIVA01G24080 ONIVA01G24090 ONIVA01G24100 ONIVA01G24150 ONIVA01G24180 ONIVA01G24190 ONIVA01G24210 ONIVA01G24220 ONIVA01G24270 ONIVA01G24280 ONIVA01G24330 ONIVA01G24340 ONIVA01G24390 ONIVA01G24400 ONIVA01G24420 ONIVA01G24430 ONIVA01G24440 ONIVA01G24460 ONIVA01G24480 ONIVA01G24660 ONIVA01G24670 ONIVA01G24720
ONIVA01G24760 ONIVA01G24770 ONIVA01G24790 ONIVA01G24820 ONIVA01G24840 ONIVA01G24860 ONIVA01G24870 ONIVA01G24880 ONIVA01G24900 ONIVA01G24910 ONIVA01G24930 ONIVA01G24940 ONIVA01G24990 ONIVA01G25000 ONIVA01G25040 ONIVA01G25060 ONIVA01G25090 ONIVA01G25130 ONIVA01G25140 ONIVA01G25160 ONIVA01G25190 ONIVA01G25220 ONIVA01G25230 ONIVA01G25280 ONIVA01G25350
ONIVA01G25390 ONIVA01G25430 ONIVA01G25450 ONIVA01G25470 ONIVA01G25510 ONIVA01G25520 ONIVA01G25530 ONIVA01G25550 ONIVA01G25560 ONIVA01G25610 ONIVA01G25620 ONIVA01G25630 ONIVA01G25640 ONIVA01G25760 ONIVA01G25770 ONIVA01G25800 ONIVA01G25820 ONIVA01G25830 ONIVA01G25860 ONIVA01G25880 ONIVA01G25890 ONIVA01G25900 ONIVA01G25910 ONIVA01G25920 ONIVA01G25930
ONIVA01G25940 ONIVA01G25950 ONIVA01G25970 ONIVA01G26000 ONIVA01G26020 ONIVA01G26070 ONIVA01G26080 ONIVA01G26100 ONIVA01G26130 ONIVA01G26140 ONIVA01G26160 ONIVA01G26190 ONIVA01G26220 ONIVA01G26230 ONIVA01G26240 ONIVA01G26260 ONIVA01G26300 ONIVA01G26330 ONIVA01G26340 ONIVA01G26350 ONIVA01G26360 ONIVA01G26370 ONIVA01G26390 ONIVA01G26410 ONIVA01G26420
ONIVA01G26500 ONIVA01G26520 ONIVA01G26540 ONIVA01G26570 ONIVA01G26580 ONIVA01G26590 ONIVA01G26600 ONIVA01G26610 ONIVA01G26630 ONIVA01G26640 ONIVA01G26660 ONIVA01G26670 ONIVA01G26710 ONIVA01G26740 ONIVA01G26760 ONIVA01G26770 ONIVA01G26780 ONIVA01G26820 ONIVA01G26830 ONIVA01G26850 ONIVA01G26860 ONIVA01G26890 ONIVA01G26930 ONIVA01G26980 ONIVA01G26990
ONIVA01G27000 ONIVA01G27010 ONIVA01G27020 ONIVA01G27030 ONIVA01G27050 ONIVA01G27060 ONIVA01G27070 ONIVA01G27110 ONIVA01G27130 ONIVA01G27140 ONIVA01G27150 ONIVA01G27160 ONIVA01G27170 ONIVA01G27210 ONIVA01G27230 ONIVA01G27250 ONIVA01G27300 ONIVA01G27310 ONIVA01G27320 ONIVA01G27350 ONIVA01G27360 ONIVA01G27400 ONIVA01G27440 ONIVA01G27530 ONIVA01G27580
ONIVA01G27610 ONIVA01G27630 ONIVA01G27690 ONIVA01G27710 ONIVA01G27740 ONIVA01G27770 ONIVA01G27810 ONIVA01G27830 ONIVA01G27840 ONIVA01G27870 ONIVA01G27890 ONIVA01G27900 ONIVA01G27910 ONIVA01G27980 ONIVA01G27990 ONIVA01G28030 ONIVA01G28100 ONIVA01G28150 ONIVA01G28180 ONIVA01G28200 ONIVA01G28220 ONIVA01G28280 ONIVA01G28310 ONIVA01G28350 ONIVA01G28360
ONIVA01G28450 ONIVA01G28510 ONIVA01G28530 ONIVA01G28590 ONIVA01G28610 ONIVA01G28630 ONIVA01G28660 ONIVA01G28670 ONIVA01G28680 ONIVA01G28690 ONIVA01G28720 ONIVA01G28730 ONIVA01G28750 ONIVA01G28800 ONIVA01G28820 ONIVA01G28870 ONIVA01G28890 ONIVA01G28950 ONIVA01G28970 ONIVA01G28980 ONIVA01G28990 ONIVA01G29010 ONIVA01G29020 ONIVA01G29130 ONIVA01G29210
ONIVA01G29220 ONIVA01G29290 ONIVA01G29350 ONIVA01G29380 ONIVA01G29410 ONIVA01G29420 ONIVA01G29430 ONIVA01G29440 ONIVA01G29470 ONIVA01G29490 ONIVA01G29500 ONIVA01G29530 ONIVA01G29540 ONIVA01G29600 ONIVA01G29610 ONIVA01G29620 ONIVA01G29690 ONIVA01G29740 ONIVA01G29750 ONIVA01G29780 ONIVA01G29790 ONIVA01G29800 ONIVA01G29850 ONIVA01G29900 ONIVA01G29910
ONIVA01G29970 ONIVA01G29990 ONIVA01G30010 ONIVA01G30020 ONIVA01G30030 ONIVA01G30050 ONIVA01G30070 ONIVA01G30110 ONIVA01G30130 ONIVA01G30160 ONIVA01G30180 ONIVA01G30210 ONIVA01G30220 ONIVA01G30270 ONIVA01G30280 ONIVA01G30290 ONIVA01G30360 ONIVA01G30400 ONIVA01G30410 ONIVA01G30470 ONIVA01G30490 ONIVA01G30500 ONIVA01G30510 ONIVA01G30520 ONIVA01G30570
ONIVA01G30580 ONIVA01G30740 ONIVA01G30780 ONIVA01G30790 ONIVA01G30820 ONIVA01G30860 ONIVA01G30880 ONIVA01G30890 ONIVA01G30900 ONIVA01G30930 ONIVA01G30940 ONIVA01G31020 ONIVA01G31040 ONIVA01G31070 ONIVA01G31080 ONIVA01G31100 ONIVA01G31150 ONIVA01G31200 ONIVA01G31220 ONIVA01G31230 ONIVA01G31250 ONIVA01G31270 ONIVA01G31290 ONIVA01G31330 ONIVA01G31340
ONIVA01G31360 ONIVA01G31380 ONIVA01G31430 ONIVA01G31490 ONIVA01G31500 ONIVA01G31510 ONIVA01G31530 ONIVA01G31620 ONIVA01G31660 ONIVA01G31690 ONIVA01G31710 ONIVA01G31900 ONIVA01G31910 ONIVA01G32020 ONIVA01G32040 ONIVA01G32110 ONIVA01G32130 ONIVA01G32170 ONIVA01G32200 ONIVA01G32240 ONIVA01G32250 ONIVA01G32270 ONIVA01G32290 ONIVA01G32320 ONIVA01G32390
ONIVA01G32450 ONIVA01G32490 ONIVA01G32530 ONIVA01G32550 ONIVA01G32560 ONIVA01G32580 ONIVA01G32590 ONIVA01G32610 ONIVA01G32620 ONIVA01G32630 ONIVA01G32660 ONIVA01G32680 ONIVA01G32690 ONIVA01G32790 ONIVA01G32850 ONIVA01G32900 ONIVA01G32910 ONIVA01G32930 ONIVA01G32940 ONIVA01G32950 ONIVA01G33020 ONIVA01G33030 ONIVA01G33110 ONIVA01G33150 ONIVA01G33280
ONIVA01G33330 ONIVA01G33340 ONIVA01G33370 ONIVA01G33450 ONIVA01G33470 ONIVA01G33480 ONIVA01G33500 ONIVA01G33510 ONIVA01G33520 ONIVA01G33530 ONIVA01G33560 ONIVA01G33630 ONIVA01G33660 ONIVA01G33670 ONIVA01G33700 ONIVA01G33720 ONIVA01G33730 ONIVA01G33800 ONIVA01G33810 ONIVA01G33820 ONIVA01G33840 ONIVA01G33860 ONIVA01G33890 ONIVA01G33910 ONIVA01G34060
ONIVA01G34080 ONIVA01G34090 ONIVA01G34110 ONIVA01G34120 ONIVA01G34140 ONIVA01G34160 ONIVA01G34180 ONIVA01G34220 ONIVA01G34230 ONIVA01G34240 ONIVA01G34270 ONIVA01G34300 ONIVA01G34330 ONIVA01G34360 ONIVA01G34370 ONIVA01G34390 ONIVA01G34410 ONIVA01G34420 ONIVA01G34510 ONIVA01G34530 ONIVA01G34550 ONIVA01G34570 ONIVA01G34590 ONIVA01G34670 ONIVA01G34680
ONIVA01G34690 ONIVA01G34700 ONIVA01G34720 ONIVA01G34770 ONIVA01G34790 ONIVA01G34820 ONIVA01G34860 ONIVA01G34880 ONIVA01G34940 ONIVA01G34990 ONIVA01G35000 ONIVA01G35040 ONIVA01G35050 ONIVA01G35060 ONIVA01G35080 ONIVA01G35220 ONIVA01G35250 ONIVA01G35270 ONIVA01G35310 ONIVA01G35330 ONIVA01G35340 ONIVA01G35360 ONIVA01G35460 ONIVA01G35480 ONIVA01G35490
ONIVA01G35500 ONIVA01G35520 ONIVA01G35540 ONIVA01G35560 ONIVA01G35570 ONIVA01G35580 ONIVA01G35600 ONIVA01G35630 ONIVA01G35640 ONIVA01G35660 ONIVA01G35670 ONIVA01G35690 ONIVA01G35720 ONIVA01G35780 ONIVA01G35790 ONIVA01G35840 ONIVA01G35860 ONIVA01G35870 ONIVA01G35910 ONIVA01G35920 ONIVA01G36000 ONIVA01G36010 ONIVA01G36090 ONIVA01G36110 ONIVA01G36160
ONIVA01G36180 ONIVA01G36200 ONIVA01G36210 ONIVA01G36220 ONIVA01G36230 ONIVA01G36250 ONIVA01G36310 ONIVA01G36340 ONIVA01G36350 ONIVA01G36370 ONIVA01G36380 ONIVA01G36400 ONIVA01G36470 ONIVA01G36490 ONIVA01G36520 ONIVA01G36540 ONIVA01G36550 ONIVA01G36560 ONIVA01G36570 ONIVA01G36610 ONIVA01G36630 ONIVA01G36740 ONIVA01G36760 ONIVA01G36790 ONIVA01G36810
ONIVA01G36840 ONIVA01G36860 ONIVA01G36930 ONIVA01G36940 ONIVA01G36950 ONIVA01G36990 ONIVA01G37000 ONIVA01G37020 ONIVA01G37090 ONIVA01G37120 ONIVA01G37130 ONIVA01G37140 ONIVA01G37150 ONIVA01G37160 ONIVA01G37220 ONIVA01G37230 ONIVA01G37320 ONIVA01G37350 ONIVA01G37360 ONIVA01G37370 ONIVA01G37400 ONIVA01G37420 ONIVA01G37470 ONIVA01G37550 ONIVA01G37560
ONIVA01G37580 ONIVA01G37610 ONIVA01G37620 ONIVA01G37630 ONIVA01G37640 ONIVA01G37670 ONIVA01G37680 ONIVA01G37700 ONIVA01G37740 ONIVA01G37750 ONIVA01G37770 ONIVA01G37820 ONIVA01G37850 ONIVA01G37880 ONIVA01G37900 ONIVA01G37940 ONIVA01G37960 ONIVA01G38000 ONIVA01G38050 ONIVA01G38060 ONIVA01G38160 ONIVA01G38170 ONIVA01G38180 ONIVA01G38220 ONIVA01G38230
ONIVA01G38250 ONIVA01G38270 ONIVA01G38370 ONIVA01G38380 ONIVA01G38460 ONIVA01G38520 ONIVA01G38550 ONIVA01G38570 ONIVA01G38600 ONIVA01G38650 ONIVA01G38660 ONIVA01G38670 ONIVA01G38710 ONIVA01G38740 ONIVA01G38750 ONIVA01G38770 ONIVA01G38780 ONIVA01G38830 ONIVA01G38870 ONIVA01G38890 ONIVA01G38910 ONIVA01G38940 ONIVA01G39000 ONIVA01G39010 ONIVA01G39020
ONIVA01G39100 ONIVA01G39130 ONIVA01G39140 ONIVA01G39150 ONIVA01G39280 ONIVA01G39290 ONIVA01G39320 ONIVA01G39330 ONIVA01G39340 ONIVA01G39390 ONIVA01G39400 ONIVA01G39410 ONIVA01G39430 ONIVA01G39460 ONIVA01G39470 ONIVA01G39560 ONIVA01G39570 ONIVA01G39580 ONIVA01G39600 ONIVA01G39630 ONIVA01G39650 ONIVA01G39690 ONIVA01G39720 ONIVA01G39740 ONIVA01G39760
ONIVA01G39780 ONIVA01G39790 ONIVA01G39800 ONIVA01G39900 ONIVA01G39910 ONIVA01G39920 ONIVA01G39940 ONIVA01G39950 ONIVA01G39960 ONIVA01G39970 ONIVA01G39980 ONIVA01G39990 ONIVA01G40000 ONIVA01G40040 ONIVA01G40050 ONIVA01G40090 ONIVA01G40100 ONIVA01G40110 ONIVA01G40120 ONIVA01G40270 ONIVA01G40280 ONIVA01G40320 ONIVA01G40330 ONIVA01G40360 ONIVA01G40380
ONIVA01G40410 ONIVA01G40420 ONIVA01G40480 ONIVA01G40550 ONIVA01G40600 ONIVA01G40680 ONIVA01G40720 ONIVA01G40790 ONIVA01G40800 ONIVA01G40810 ONIVA01G40830 ONIVA01G40870 ONIVA01G40900 ONIVA01G40920 ONIVA01G40970 ONIVA01G40990 ONIVA01G41000 ONIVA01G41070 ONIVA01G41140 ONIVA01G41150 ONIVA01G41190 ONIVA01G41240 ONIVA01G41260 ONIVA01G41270 ONIVA01G41280
ONIVA01G41290 ONIVA01G41310 ONIVA01G41330 ONIVA01G41370 ONIVA01G41390 ONIVA01G41400 ONIVA01G41430 ONIVA01G41440 ONIVA01G41500 ONIVA01G41540 ONIVA01G41550 ONIVA01G41570 ONIVA01G41590 ONIVA01G41660 ONIVA01G41670 ONIVA01G41700 ONIVA01G41750 ONIVA01G41780 ONIVA01G41800 ONIVA01G41830 ONIVA01G41840 ONIVA01G41850 ONIVA01G41910 ONIVA01G41960 ONIVA01G42020
ONIVA01G42030 ONIVA01G42050 ONIVA01G42090 ONIVA01G42110 ONIVA01G42120 ONIVA01G42130 ONIVA01G42140 ONIVA01G42160 ONIVA01G42200 ONIVA01G42240 ONIVA01G42260 ONIVA01G42290 ONIVA01G42300 ONIVA01G42360 ONIVA01G42370 ONIVA01G42420 ONIVA01G42530 ONIVA01G42620 ONIVA01G42630 ONIVA01G42640 ONIVA01G42650 ONIVA01G42670 ONIVA01G42700 ONIVA01G42720 ONIVA01G42750
ONIVA01G42770 ONIVA01G42800 ONIVA01G42810 ONIVA01G42860 ONIVA01G42900 ONIVA01G42920 ONIVA01G42930 ONIVA01G42940 ONIVA01G42990 ONIVA01G43040 ONIVA01G43090 ONIVA01G43100 ONIVA01G43160 ONIVA01G43170 ONIVA01G43190 ONIVA01G43250 ONIVA01G43260 ONIVA01G43270 ONIVA01G43310 ONIVA01G43340 ONIVA01G43380 ONIVA01G43470 ONIVA01G43510 ONIVA01G43520 ONIVA01G43530
ONIVA01G43560 ONIVA01G43570 ONIVA01G43580 ONIVA01G43680 ONIVA01G43690 ONIVA01G43700 ONIVA01G43720 ONIVA01G43750 ONIVA01G43760 ONIVA01G43770 ONIVA01G43780 ONIVA01G43790 ONIVA01G43830 ONIVA01G43840 ONIVA01G43850 ONIVA01G43860 ONIVA01G43870 ONIVA01G43920 ONIVA01G43980 ONIVA01G44020 ONIVA01G44070 ONIVA01G44100 ONIVA01G44140 ONIVA01G44170 ONIVA01G44180
ONIVA01G44190 ONIVA01G44220 ONIVA01G44310 ONIVA01G44360 ONIVA01G44380 ONIVA01G44390 ONIVA01G44400 ONIVA01G44410 ONIVA01G44480 ONIVA01G44490 ONIVA01G44510 ONIVA01G44520 ONIVA01G44550 ONIVA01G44560 ONIVA01G44580 ONIVA01G44590 ONIVA01G44640 ONIVA01G44650 ONIVA01G44670 ONIVA01G44680 ONIVA01G44690 ONIVA01G44710 ONIVA01G44730 ONIVA01G44740 ONIVA01G44770
ONIVA01G44790 ONIVA01G44810 ONIVA01G44820 ONIVA01G44900 ONIVA01G44960 ONIVA01G44970 ONIVA01G45010 ONIVA01G45020 ONIVA01G45090 ONIVA01G45110 ONIVA01G45130 ONIVA01G45180 ONIVA01G45210 ONIVA01G45220 ONIVA01G45260 ONIVA01G45270 ONIVA01G45280 ONIVA01G45290 ONIVA01G45310 ONIVA01G45330 ONIVA01G45350 ONIVA01G45390 ONIVA01G45400 ONIVA01G45420 ONIVA01G45430
ONIVA01G45450 ONIVA01G45460 ONIVA01G45480 ONIVA01G45510 ONIVA01G45530 ONIVA01G45570 ONIVA01G45640 ONIVA01G45660 ONIVA01G45710 ONIVA01G45720 ONIVA01G45730 ONIVA01G45750 ONIVA01G45760 ONIVA01G45780 ONIVA01G45800 ONIVA01G45820 ONIVA01G45830 ONIVA01G45860 ONIVA01G45930 ONIVA01G45970 ONIVA01G45980 ONIVA01G46000 ONIVA01G46040 ONIVA01G46050 ONIVA01G46060
ONIVA01G46070 ONIVA01G46100 ONIVA01G46120 ONIVA01G46150 ONIVA01G46190 ONIVA01G46200 ONIVA01G46220 ONIVA01G46240 ONIVA01G46250 ONIVA01G46270 ONIVA01G46300 ONIVA01G46320 ONIVA01G46330 ONIVA01G46340 ONIVA01G46350 ONIVA01G46360 ONIVA01G46370 ONIVA01G46380 ONIVA01G46440 ONIVA01G46450 ONIVA01G46490 ONIVA01G46500 ONIVA01G46510 ONIVA01G46530 ONIVA01G46540
ONIVA01G46550 ONIVA01G46610 ONIVA01G46620 ONIVA01G46630 ONIVA01G46640 ONIVA01G46680 ONIVA01G46770 ONIVA01G46780 ONIVA01G46790 ONIVA01G46810 ONIVA01G46820 ONIVA01G46840 ONIVA01G46860 ONIVA01G46890 ONIVA01G46930 ONIVA01G46960 ONIVA01G46980 ONIVA01G47010 ONIVA01G47030 ONIVA01G47040 ONIVA01G47050 ONIVA01G47060 ONIVA01G47070 ONIVA01G47080 ONIVA01G47100
ONIVA01G47130 ONIVA01G47140 ONIVA01G47160 ONIVA01G47200 ONIVA01G47240 ONIVA01G47250 ONIVA01G47260 ONIVA01G47280 ONIVA01G47320 ONIVA01G47330 ONIVA01G47350 ONIVA01G47370 ONIVA01G47390 ONIVA01G47410 ONIVA01G47420 ONIVA01G47440 ONIVA01G47450 ONIVA01G47470 ONIVA01G47490 ONIVA01G47540 ONIVA01G47590 ONIVA01G47620 ONIVA01G47630 ONIVA01G47640 ONIVA01G47680
ONIVA01G47710 ONIVA01G47730 ONIVA01G47750 ONIVA01G47800 ONIVA01G47810 ONIVA01G47830 ONIVA01G47850 ONIVA01G47910 ONIVA01G47930 ONIVA01G47940 ONIVA01G47950 ONIVA01G47990 ONIVA01G48000 ONIVA01G48030 ONIVA01G48120 ONIVA01G48130 ONIVA01G48140 ONIVA01G48170 ONIVA01G48220 ONIVA01G48230 ONIVA01G48250 ONIVA01G48310 ONIVA01G48320 ONIVA01G48330 ONIVA01G48370
ONIVA01G48380 ONIVA01G48390 ONIVA01G48430 ONIVA01G48450 ONIVA01G48470 ONIVA01G48500 ONIVA01G48510 ONIVA01G48540 ONIVA01G48550 ONIVA01G48600 ONIVA01G48610 ONIVA01G48620 ONIVA01G48640 ONIVA01G48660 ONIVA01G48670 ONIVA01G48710 ONIVA01G48740 ONIVA01G48750 ONIVA01G48770 ONIVA01G48790 ONIVA01G48800 ONIVA01G48820 ONIVA01G48840 ONIVA01G48860 ONIVA01G48870
